Efferocytosis - Gemmobacter fulvus
KEGG pathway gfu04148
Organism: Gemmobacter fulvus (Prokaryotes > Bacteria > Alphaproteobacteria > Gemmobacter)
The steps and any description are KEGG's general ones. This genome's genes are matched to them by orthology.
Class: Cellular Processes > Transport and catabolism

## Genes
  rocF (KM031_16130): arginase [K01476; EC 3.5.3.1]
  KM031_14400: type III PLP-dependent enzyme [K01581; EC 4.1.1.17]
  petA (KM031_10825): ubiquinol-cytochrome c reductase iron-sulfur subunit [K00411; EC 7.1.1.8]
